Organism: Rattus norvegicus (translated from human by orthology)
Evidence: text mining, prediction, high-throughput screens or automatic expansion of pathway diagrams; not curated as such by hand

Text-mined or predicted regulation:
E2f4 regulates transcription of [this gene product] [ARACNe-GTEx, HTRIdb, PAZAR, DoRothEA confidence D; PMID 17531812]
Transcription factors without a cited paper, each regulates transcription of [this gene product]: Esr1, Gata3 [PAZAR, DoRothEA confidence D]; Max, Nfe2, Usf2 [ENCODE-proximal]

Target: C1h19orf47
Identifier: A0JPQ7
Protein name: Uncharacterized protein C19orf47 homolog